L-leucine biosynthesis in Nesterenkonia sphaerica

Class: Amino-acid biosynthesis. Proteins placed by automatic annotation (unreviewed entries).

Sub-pathway: L-leucine from 3-methyl-2-oxobutanoate
Step 1 of 4: 2-isopropylmalate synthase (EC 2.3.3.13). Genes: leuA (FEF27_01880, A0A5R9AMJ8)
  3-methyl-2-oxobutanoate + acetyl-CoA + H2O = (2S)-2-isopropylmalate + CoA + H(+) [RHEA:21524]
Step 2 of 4: 3-isopropylmalate dehydratase (EC 4.2.1.33). Genes: leuC (FEF27_04720, A0A5R9AG06), leuD (FEF27_04725, A0A5R9AG54)
  (2R,3S)-3-isopropylmalate = (2S)-2-isopropylmalate [RHEA:32287]
Step 4 of 4: branched-chain-amino-acid transaminase (EC 2.6.1.42). Genes: FEF27_04640 (A0A5R9AFA5)
  L-leucine + 2-oxoglutarate = 4-methyl-2-oxopentanoate + L-glutamate [RHEA:18321]
  L-valine + 2-oxoglutarate = 3-methyl-2-oxobutanoate + L-glutamate [RHEA:24813]
  L-isoleucine + 2-oxoglutarate = (S)-3-methyl-2-oxopentanoate + L-glutamate [RHEA:24801]
